One subsystem of EMBL GEMs Meiothermus ruber DSM 1279, a genome-scale metabolic model of Meiothermus ruber DSM 1279: 5 reactions and 4 genes.
The model file names no subsystems; reactions are grouped by the subsystem or pathway that their identifiers have in BiGG, VMH, KEGG or MetaCyc, so a group may be only a fragment of its pathway.

1. Menaquinone:FAD oxidoreductase
   Flavin adenine dinucleotide reduced + Menaquinone 8 → Flavin adenine dinucleotide oxidized + Menaquinol 8  (cytosol)
   Genes: WP_013013048.1 and WP_013013049.1 and WP_013014616.1

2. Quinon:iron(III) oxidoreductase
   2 Fe3+ [extracellular space] + Ubiquinol [cytosol] → 2 Fe2+ [extracellular space] + 2 H+ [extracellular space] + Ubiquinone [cytosol]

3. Flavodoxin : nadp reductase
   2 Flavodoxin reduced + H+ + Nicotinamide adenine dinucleotide - reduced + 2 Nicotinamide adenine dinucleotide phosphate ⇌ 2 Flavodoxin semi oxidized + Nicotinamide adenine dinucleotide + 2 Nicotinamide adenine dinucleotide phosphate - reduced  (cytosol)

4. NAD:FAD oxidoreductase
   Flavin adenine dinucleotide reduced + 2 Nicotinamide adenine dinucleotide + Ferredoxin (reduced form 4:2) ⇌ Flavin adenine dinucleotide oxidized + 2 Nicotinamide adenine dinucleotide - reduced + Ferredoxin (oxidized form 4:2)  (cytosol)
   Genes: WP_013013048.1 and WP_013013049.1

5. NADH dehydrogenase
   3 H+ [cytosol] + Nicotinamide adenine dinucleotide - reduced [cytosol] + Ubiquinone [cytosol] → Nicotinamide adenine dinucleotide [cytosol] + 2 H+ [extracellular space] + Ubiquinol [cytosol]
   Genes: WP_013014128.1

Genes: WP_013013048.1, WP_013013049.1, WP_013014616.1, WP_013014128.1

Subsystem: Energy Metabolism